# Protein homeostasis > ubiquitin-proteasome system > ubiquitin-fold protein conjugation > URM conjugation

Organism: Eragrostis curvula
Source: MapMan bin assignment (PLAZA 5.0)

Protein homeostasis > ubiquitin-proteasome system > ubiquitin-fold protein conjugation > URM conjugation > ubiquitin-fold protein (URM1) (1):
EJB05_12795

Identifier: 19.2.2.7
Parent bin: Protein homeostasis > ubiquitin-proteasome system > ubiquitin-fold protein conjugation
Child terms with annotated genes: Protein homeostasis > ubiquitin-proteasome system > ubiquitin-fold protein conjugation > URM conjugation > ubiquitin-fold protein (URM1) (1)
